Biotin biosynthesis in Hansschlegelia zhihuaiae

Class: Cofactor biosynthesis. Proteins placed by automatic annotation (unreviewed entries).

Sub-pathway: 7,8-diaminononanoate from 8-amino-7-oxononanoate (SAM route)
Step 1 of 1: adenosylmethionine--8-amino-7-oxononanoate transaminase (EC 2.6.1.62). Genes: bioA (EK403_19725, A0A4Q0M6C0)
  (8S)-8-amino-7-oxononanoate + S-adenosyl-L-methionine = S-adenosyl-4-methylsulfanyl-2-oxobutanoate + (7R,8S)-7,8-diammoniononanoate [RHEA:16861]

Sub-pathway: biotin from 7,8-diaminononanoate
Step 1 of 2: dethiobiotin synthase (EC 6.3.3.3). Genes: bioD (EK403_09175, A0A4Q0MJ67)
  (7R,8S)-7,8-diammoniononanoate + CO2 + ATP = (4R,5S)-dethiobiotin + ADP + phosphate + 3 H(+) [RHEA:15805]
  (7R,8S)-8-amino-7-(carboxyamino)nonanoate + ATP = (4R,5S)-dethiobiotin + ADP + phosphate + H(+) [RHEA:63684]
Step 2 of 2: biotin synthase (EC 2.8.1.6). Genes: bioB (EK403_09185, A0A4Q0MKW8)
  (4R,5S)-dethiobiotin + (sulfur carrier)-SH + 2 reduced [2Fe-2S]-[ferredoxin] + 2 S-adenosyl-L-methionine = (sulfur carrier)-H + biotin + 2 5'-deoxyadenosine + 2 L-methionine + 2 oxidized [2Fe-2S]-[ferredoxin] [RHEA:22060]

Not placed at a step:
Member. Genes: bioZ (EK403_19730, A0A4Q0M756)
  glutaryl-CoA + malonyl-[ACP] + H(+) = 3-oxo-6-carboxyhexanoyl-[ACP] + CO2 + CoA [RHEA:67904]
  malonyl-[ACP] + an acyl-CoA + H(+) = a 3-oxoacyl-[ACP] + CO2 + CoA [RHEA:44448]
